Organism: Bifidobacterium choloepi. Proteins placed by automatic annotation (unreviewed entries).

Member: D-alanine--D-alanine ligase (EC 6.3.2.4). Genes: ddl (F6S87_04105, A0A6I5N7H8)
  2 D-alanine + ATP = D-alanyl-D-alanine + ADP + phosphate + H(+) [RHEA:11224]
Member: UDP-N-acetylmuramate dehydrogenase (EC 1.3.1.98). Genes: murB (F6S87_03385, A0A6I5NE87)
  UDP-N-acetyl-alpha-D-muramate + NADP(+) = UDP-N-acetyl-3-O-(1-carboxyvinyl)-alpha-D-glucosamine + NADPH + H(+) [RHEA:12248]
Member: glutamate racemase (EC 5.1.1.3). Genes: murI (F6S87_08475, A0A6I5NPI4)
  L-glutamate = D-glutamate [RHEA:12813]
Member: UDP-N-acetylmuramoyl-L-alanine--D-glutamate ligase (EC 6.3.2.9). Genes: murD (F6S87_05470, A0A6I5MZG9)
  UDP-N-acetyl-alpha-D-muramoyl-L-alanine + D-glutamate + ATP = UDP-N-acetyl-alpha-D-muramoyl-L-alanyl-D-glutamate + ADP + phosphate + H(+) [RHEA:16429]
Member: UDP-N-acetylglucosamine 1-carboxyvinyltransferase (EC 2.5.1.7). Genes: murA (F6S87_04120, A0A6I5NEM7)
  phosphoenolpyruvate + UDP-N-acetyl-alpha-D-glucosamine = UDP-N-acetyl-3-O-(1-carboxyvinyl)-alpha-D-glucosamine + phosphate [RHEA:18681]
Member: UDP-N-acetylmuramate--L-alanine ligase (EC 6.3.2.8). Genes: murC (F6S87_05485, A0A6I5N885)
  UDP-N-acetyl-alpha-D-muramate + L-alanine + ATP = UDP-N-acetyl-alpha-D-muramoyl-L-alanine + ADP + phosphate + H(+) [RHEA:23372]
Member: UDP-N-acetylmuramoyl-tripeptide--D-alanyl-D-alanine ligase (EC 6.3.2.10). Genes: murF (F6S87_05460, A0A6I5N0Q4)
  D-alanyl-D-alanine + UDP-N-acetyl-alpha-D-muramoyl-L-alanyl-gamma-D-glutamyl-meso-2,6-diaminopimelate + ATP = UDP-N-acetyl-alpha-D-muramoyl-L-alanyl-gamma-D-glutamyl-meso-2,6-diaminopimeloyl-D-alanyl-D-alanine + ADP + phosphate + H(+) [RHEA:28374]
Member: phospho-N-acetylmuramoyl-pentapeptide-transferase (EC 2.7.8.13). Genes: mraY (F6S87_05465, A0A6I5N0F4)
  UDP-N-acetyl-alpha-D-muramoyl-L-alanyl-gamma-D-glutamyl-meso-2,6-diaminopimeloyl-D-alanyl-D-alanine + di-trans,octa-cis-undecaprenyl phosphate = di-trans,octa-cis-undecaprenyl diphospho-N-acetyl-alpha-D-muramoyl-L-alanyl-D-glutamyl-meso-2,6-diaminopimeloyl-D-alanyl-D-alanine + UMP [RHEA:28386]
Member: undecaprenyldiphospho-muramoylpentapeptide beta-N-acetylglucosaminyltransferase (EC 2.4.1.227). Genes: murG (F6S87_05480, A0A6I5NC02)
  di-trans,octa-cis-undecaprenyl diphospho-N-acetyl-alpha-D-muramoyl-L-alanyl-D-glutamyl-meso-2,6-diaminopimeloyl-D-alanyl-D-alanine + UDP-N-acetyl-alpha-D-glucosamine = di-trans,octa-cis-undecaprenyl diphospho-[N-acetyl-alpha-D-glucosaminyl-(1->4)]-N-acetyl-alpha-D-muramoyl-L-alanyl-D-glutamyl-meso-2,6-diaminopimeloyl-D-alanyl-D-alanine + UDP + H(+) [RHEA:31227]
Member: lipid II isoglutaminyl synthase (glutamine-hydrolyzing) (EC 6.3.5.13); glutaminase (EC 3.5.1.2). Genes: gatD (F6S87_04400, A0A6I5N152)
  beta-D-GlcNAc-(1->4)-Mur2Ac(oyl-L-Ala-gamma-D-Glu-L-Lys-D-Ala-D-Ala)-di-trans,octa-cis-undecaprenyl diphosphate + L-glutamine + ATP + H2O = beta-D-GlcNAc-(1->4)-Mur2Ac(oyl-L-Ala-D-isoglutaminyl-L-Lys-D-Ala-D-Ala)-di-trans,octa-cis-undecaprenyl diphosphate + L-glutamate + ADP + phosphate + H(+) [RHEA:57928]
  L-glutamine + H2O = L-glutamate + NH4(+) [RHEA:15889]
Member: lipid II isoglutaminyl synthase (glutamine-hydrolyzing) (EC 6.3.5.13). Genes: murT (F6S87_04405, A0A6I5N043)
  beta-D-GlcNAc-(1->4)-Mur2Ac(oyl-L-Ala-gamma-D-Glu-L-Lys-D-Ala-D-Ala)-di-trans,octa-cis-undecaprenyl diphosphate + L-glutamine + ATP + H2O = beta-D-GlcNAc-(1->4)-Mur2Ac(oyl-L-Ala-D-isoglutaminyl-L-Lys-D-Ala-D-Ala)-di-trans,octa-cis-undecaprenyl diphosphate + L-glutamate + ADP + phosphate + H(+) [RHEA:57928]
  beta-D-GlcNAc-(1->4)-Mur2Ac(oyl-L-Ala-gamma-D-Glu-L-Lys-D-Ala-D-Ala)-di-trans,octa-cis-undecaprenyl diphosphate + ATP = beta-D-GlcNAc-(1->4)-Mur2Ac(oyl-L-Ala-gamma-D-O-P-Glu-L-Lys-D-Ala-D-Ala)-di-trans,octa-cis-undecaprenyl diphosphate + ADP [RHEA:59488]
  beta-D-GlcNAc-(1->4)-Mur2Ac(oyl-L-Ala-gamma-D-O-P-Glu-L-Lys-D-Ala-D-Ala)-di-trans,octa-cis-undecaprenyl diphosphate + NH4(+) = beta-D-GlcNAc-(1->4)-Mur2Ac(oyl-L-Ala-D-isoglutaminyl-L-Lys-D-Ala-D-Ala)-di-trans,octa-cis-undecaprenyl diphosphate + phosphate + H(+) [RHEA:57932]
Other members. Genes: F6S87_01140 (A0A6I5NK67)

Pathway: peptidoglycan biosynthesis (cell wall biogenesis) in Bifidobacterium choloepi.
